Pathway: Secondary bile acid biosynthesis - Psychrobacter cryohalolentis
KEGG pathway pcr00121
Organism: Psychrobacter cryohalolentis (Prokaryotes > Bacteria > other Gammaproteobacteria > Psychrobacter)
The steps and any description are KEGG's general ones. This genome's genes are matched to them by orthology.
Class: Metabolism > Lipid metabolism

## Genes
  Pcryo_2061: short-chain dehydrogenase/reductase SDR [K00076; EC 1.1.1.159]
